S-adenosyl-L-methionine biosynthesis in Pullulanibacillus camelliae

Class: Amino-acid biosynthesis. Proteins placed by automatic annotation (unreviewed entries).

Sub-pathway: S-adenosyl-L-methionine from L-methionine
Step 1 of 1: methionine adenosyltransferase (EC 2.5.1.6). Genes: metK (GCM10011391_29750, A0A8J2YK58)
  L-methionine + ATP + H2O = S-adenosyl-L-methionine + phosphate + diphosphate [RHEA:21080]
